Tricin biosynthesis

Organism: Sorghum bicolor
Source: Plant Reactome R-SBI-9609573; GO: flavonoid biosynthetic process (GO:0009813)

Inferred computationally, by protein orthology, from the curated rice pathway; names of forms and residue numbers follow that pathway's proteins.

Parent pathway: Secondary metabolism

Steps (the source gives no order; links and order are inferred where one step's product is used by another):

Step 1: Desaturation of Naringenin
Inputs: naringenin + 2OG + O2
Outputs: apigenin + SUCCA + H2O + CO2
Takes place in: cytosol
Catalyst: Homologues of CYP93G1, flavone synthase activity (EC 1.14.20.5)
Where:
  naringenin = (S)-naringenin
  2OG = 2-oxoglutarate(2-)
  SUCCA = succinate(2-)
  Homologues of CYP93G1 = any of LOC8056944, LOC8078320
Followed by: step 2

Step 2: Conversion of apigenein to luteolin
Inputs: NADPH + apigenin + O2
Outputs: H2O + luteolin + NADP+
Takes place in: cytosol
Followed by: step 3

Step 3: Conversion of luteolin to chrysoeriol
Inputs: luteolin + AdoMet
Outputs: Chrysoeriol + AdoHcy
Takes place in: cytosol
Where:
  AdoMet = S-adenosyl-L-methionine zwitterion
  Chrysoeriol = 4',5,7-trihydroxy-3'-methoxyflavone
  AdoHcy = S-adenosyl-L-homocysteine zwitterion
Followed by: step 4

Step 4: Conversion of chrysoeriol to selgin
Inputs: Chrysoeriol + O2 + NADPH
Outputs: H2O + Selgin + NADP+
Takes place in: cytosol
Catalyst: LOC8072541 [endoplasmic reticulum membrane], flavonoid 3'-monooxygenase activity (EC 1.14.14.82)
Where:
  Selgin = 3'-O-methyltricetin
Followed by: step 5

Step 5: Conversion of selgin to tricin
Inputs: Selgin + AdoMet
Outputs: Tricin + AdoHcy
Takes place in: cytosol
Catalyst: LOC8069622, obsolete luteolin O-methyltransferase activity (EC 2.1.1.42)
Where:
  Tricin = 3',5'-di-O-methyltricetin

Genes (4): LOC8056944, LOC8069622, LOC8072541, LOC8078320